Target: Oaz2
Organism: Mus musculus (translated from human by orthology)
Evidence: text mining, prediction, high-throughput screens or automatic expansion of pathway diagrams; not curated as such by hand
Identifier: O08608
Protein name: Ornithine decarboxylase antizyme 2

Text-mined or predicted regulation:
Transcription factors without a cited paper, each regulates transcription of Oaz2: Bcl3 [ENCODE-proximal]; Cebpa, E2f4, Esr1, Ets1, Hnf4a, Spi1, Stat1, Tal1 [PAZAR, DoRothEA confidence D]; Foxj2, Sp4 [ReMap, DoRothEA confidence D]